Threonine biosynthesis: orthologous groups in bacteria and archaea

Protein families (COGs) that take part:

- ThrB (COG0083): Homoserine kinase; EC 2.7.1.39. Reaction: L-homoserine + ATP = O-phospho-L-homoserine + ADP + H(+). Category: Coenzyme transport and metabolism. Found in 1099 of 2296 genomes (most in Actinomycetota 227, Gammaproteobacteria 158, Bacteroidota 132, Bacilli 129). PDB 1FWK
- SrkA (COG2334): Homoserine kinase; EC 2.7.1.39. Reaction: L-homoserine + ATP = O-phospho-L-homoserine + ADP + H(+). Category: Coenzyme transport and metabolism. Found in 1224 of 2296 genomes (most in Gammaproteobacteria 260, Alphaproteobacteria 237, Betaproteobacteria 157, Actinomycetota 147). PDB 1ZYL
- ThrC (COG0498): Threonine synthase; EC 4.2.3.1. Reaction: O-phospho-L-homoserine + H2O = L-threonine + phosphate. Category: Coenzyme transport and metabolism. Found in 2017 of 2296 genomes (most in Gammaproteobacteria 305, Alphaproteobacteria 273, Actinomycetota 247, Betaproteobacteria 161). PDB 1VB3
